Organism: Citrus clementina
Source: MapMan bin assignment (PLAZA 5.0)

Genes assigned to this bin (3):
- LOC18036606 (methionine aminopeptidase 1D, chloroplastic/mitochondrial)
- LOC18044019 (methionine aminopeptidase 1B, chloroplastic)
- LOC18048041 (methionine aminopeptidase 1A)

MapMan bin: Protein homeostasis > proteolysis > metallopeptidase activities > aminopeptidase activities > M24-class methionyl aminopeptidase (MAP1)
Identifier: 19.4.5.6.1
Parent bin: Protein homeostasis > proteolysis > metallopeptidase activities > aminopeptidase activities
